L-serine biosynthesis in Pisolithus microcarpus 441

Class: Amino-acid biosynthesis. Proteins placed by automatic annotation (unreviewed entries).

Sub-pathway: L-serine from 3-phospho-D-glycerate
Step 2 of 3: phosphoserine transaminase (EC 2.6.1.52). Genes: PISMIDRAFT_669908 (A0A0D0AFT5)
  O-phospho-L-serine + 2-oxoglutarate = 3-phosphooxypyruvate + L-glutamate [RHEA:14329]
